Pathway: Pyrimidine metabolism - Streptomyces finlayi
KEGG pathway sfiy00240
Organism: Streptomyces finlayi (Prokaryotes > Bacteria > Actinomycetota > Streptomyces)
The steps and any description are KEGG's general ones. This genome's genes are matched to them by orthology.
Class: Metabolism > Nucleotide metabolism

## Pyrimidine deoxyribonucleotide biosynthesis, UDP => dTTP (module M00938, complete in this genome)
1. UDP => dUDP. dUDP + Thioredoxin disulfide + H2O <=> Thioredoxin + UDP (R02018, EC 1.17.4.1). Catalysed by ribonucleoside-diphosphate reductase alpha chain: F0344_07120, F0344_10830; ribonucleoside-diphosphate reductase beta chain: F0344_10835.
2. dUDP <=> dUTP. ATP + dUDP <=> ADP + dUTP (R02331, EC 2.7.4.6). Catalysed by nucleoside-diphosphate kinase: F0344_07495, F0344_24920.
3. dUTP => dUMP. dUTP + H2O <=> dUMP + Diphosphate (R02100, EC 3.6.1.23). Catalysed by dUTP diphosphatase: F0344_06845.
4. dUMP => dTMP. 5,10-Methylenetetrahydrofolate + dUMP + NADPH + H+ <=> Tetrahydrofolate + dTMP + NADP+ (R06613, EC 2.1.1.148). Catalysed by thymidylate synthase (FAD): F0344_08275, F0344_12305.
5. dTMP => dTDP. ATP + dTMP <=> ADP + dTDP (R02094, EC 2.7.4.9). Catalysed by dTMP kinase: tmk (F0344_19575).
6. dTDP <=> dTTP. ATP + dTDP <=> ADP + dTTP (R02093, EC 2.7.4.6). Catalysed by nucleoside-diphosphate kinase: F0344_07495, F0344_24920.

## Pyrimidine ribonucleotide biosynthesis, UMP => UDP/UTP,CDP/CTP (module M00052, complete in this genome)
1. UMP <=> UDP. ATP + UMP <=> ADP + UDP (R00158, EC 2.7.4.22). Catalysed by uridylate kinase: F0344_08680.
2. UDP <=> UTP. ATP + UDP <=> ADP + UTP (R00156, EC 2.7.4.6). Catalysed by nucleoside-diphosphate kinase: F0344_07495, F0344_24920.
3. UTP => CTP. ATP + UTP + Ammonia <=> ADP + Orthophosphate + CTP (R00571, EC 6.3.4.2). Catalysed by CTP synthase: F0344_29515. Alternatively: ATP + UTP + L-Glutamine + H2O <=> ADP + Orthophosphate + CTP + L-Glutamate (R00573, EC 6.3.4.2). Catalysed by CTP synthase: F0344_29515.
4. CTP <=> CDP. ATP + CDP <=> ADP + CTP (R00570, EC 2.7.4.6). Catalysed by nucleoside-diphosphate kinase: F0344_07495, F0344_24920.

## Deoxyribonucleotide biosynthesis, ADP/GDP/CDP/UDP => dATP/dGTP/dCTP/dUTP (module M00053, complete in this genome)
1. ADP => dADP. dADP + Thioredoxin disulfide + H2O <=> Thioredoxin + ADP (R02017, EC 1.17.4.1). Catalysed by ribonucleoside-diphosphate reductase alpha chain: F0344_07120, F0344_10830; ribonucleoside-diphosphate reductase beta chain: F0344_10835.
2. dADP => dATP. ATP + dADP <=> ADP + dATP (R01137, EC 2.7.4.6). Catalysed by nucleoside-diphosphate kinase: F0344_07495, F0344_24920.
3. New starting compound: GDP => dGDP. dGDP + Thioredoxin disulfide + H2O <=> GDP + Thioredoxin (R02019, EC 1.17.4.1). Catalysed by ribonucleoside-diphosphate reductase alpha chain: F0344_07120, F0344_10830; ribonucleoside-diphosphate reductase beta chain: F0344_10835.
4. dGDP => dGTP. ATP + dGDP <=> ADP + dGTP (R01857, EC 2.7.4.6). Catalysed by nucleoside-diphosphate kinase: F0344_07495, F0344_24920.
5. New starting compound: CDP => dCDP. dCDP + Thioredoxin disulfide + H2O <=> Thioredoxin + CDP (R02024, EC 1.17.4.1). Catalysed by ribonucleoside-diphosphate reductase alpha chain: F0344_07120, F0344_10830; ribonucleoside-diphosphate reductase beta chain: F0344_10835.
6. dCDP <=> dCTP. ATP + dCDP <=> ADP + dCTP (R02326, EC 2.7.4.6). Catalysed by nucleoside-diphosphate kinase: F0344_07495, F0344_24920.
7. New starting compound: UDP => dUDP. Reaction R02018 (F0344_07120, F0344_10830, F0344_10835), as in step 1 of module M00938.
8. dUDP <=> dUTP. Reaction R02331 (F0344_07495, F0344_24920), as in step 2 of module M00938.

## De novo pyrimidine biosynthesis, glutamine (+ PRPP) => UMP (module M00051, partly present)
1. L-Glutamine => Carbamoyl phosphate. 2 ATP + L-Glutamine + HCO3- + H2O <=> 2 ADP + Orthophosphate + L-Glutamate + Carbamoyl phosphate (R00575, EC 6.3.5.5). Catalysed by carbamoyl-phosphate synthase large subunit: carB (F0344_31165); carbamoyl-phosphate synthase small subunit: carA (F0344_31160).
2. Carbamoyl phosphate => N-Carbamoyl-L-aspartate. Carbamoyl phosphate + L-Aspartate <=> Orthophosphate + N-Carbamoyl-L-aspartate (R01397, EC 2.1.3.2). Catalysed by aspartate carbamoyltransferase catalytic subunit: F0344_31145.
3. N-Carbamoyl-L-aspartate <=> (S)-Dihydroorotate. (S)-Dihydroorotate + H2O <=> N-Carbamoyl-L-aspartate (R01993, EC 3.5.2.3). Catalysed by dihydroorotase: F0344_31150.
4. (S)-Dihydroorotate <=> Orotate. (S)-Dihydroorotate + Quinone <=> Orotate + Hydroquinone (R01868, EC 1.3.5.2). Catalysed by dihydroorotate dehydrogenase: F0344_31170.
5. Orotate + 5-Phospho-alpha-D-ribose 1-diphosphate <=> Orotidine 5'-phosphate. Orotidine 5'-phosphate + Diphosphate <=> Orotate + 5-Phospho-alpha-D-ribose 1-diphosphate (R01870, EC 2.4.2.10). Catalysed by orotate phosphoribosyltransferase: F0344_18920.
6. Orotidine 5'-phosphate => UMP. Orotidine 5'-phosphate <=> UMP + CO2 (R00965, EC 4.1.1.23). Catalysed by orotidine-5'-phosphate decarboxylase: pyrF (F0344_31175).

## Pyrimidine degradation, uracil => beta-alanine, thymine => 3-aminoisobutanoate (module M00046, partly present)
1. Uracil <=> 5,6-Dihydrouracil. Reaction R00978 or R00977. No gene is listed for this step.
2. 5,6-Dihydrouracil <=> 3-Ureidopropionate. 5,6-Dihydrouracil + H2O <=> 3-Ureidopropionate (R02269, EC 3.5.2.2). Catalysed by dihydropyrimidinase: hydA (F0344_04065).
3. 3-Ureidopropionate => beta-Alanine. 3-Ureidopropionate + H2O <=> beta-Alanine + CO2 + Ammonia (R00905, EC 3.5.1.6). Catalysed by beta-ureidopropionase: F0344_04080; beta-ureidopropionase / N-carbamoyl-L-amino-acid hydrolase: F0344_22005.
4. New starting compound: Thymine <=> (R)-5,6-Dihydrothymine. Reaction R01415 or R11026. No gene is listed for this step.
5. (R)-5,6-Dihydrothymine <=> (R)-3-Ureidoisobutyrate. (R)-5,6-Dihydrothymine + H2O <=> (R)-3-Ureidoisobutyrate (R03055, EC 3.5.2.2). Catalysed by dihydropyrimidinase: hydA.
6. (R)-3-Ureidoisobutyrate => (R)-3-Amino-2-methylpropanoate. (R)-3-Ureidoisobutyrate + H2O <=> (R)-3-Amino-2-methylpropanoate + CO2 + Ammonia (R04666, EC 3.5.1.6). Catalysed by beta-ureidopropionase: F0344_04080; beta-ureidopropionase / N-carbamoyl-L-amino-acid hydrolase: F0344_22005.

## Further reactions
  3-Oxopropanoate => 3-Hydroxypropanoate. 3-Hydroxypropanoate + NADP+ <=> 3-Oxopropanoate + NADPH + H+ (R09289, EC 1.1.1.-). Catalysed by 3-hydroxypropanoate dehydrogenase: F0344_11790.
  Uracil => UMP. UMP + Diphosphate <=> Uracil + 5-Phospho-alpha-D-ribose 1-diphosphate (R00966, EC 2.4.2.9). Catalysed by uracil phosphoribosyltransferase: F0344_16810; pyrimidine operon attenuation protein / uracil phosphoribosyltransferase: pyrR (F0344_31140).
  UMP => Uridine. UMP + H2O <=> Uridine + Orthophosphate (R00963, EC 3.1.3.5). Catalysed by 5'-nucleotidase: F0344_15935; 5'-nucleotidase: F0344_23185.
  Uracil <=> Pseudouridine 5'-phosphate. Uracil + D-Ribose 5-phosphate <=> Pseudouridine 5'-phosphate + H2O (R01055, EC 4.2.1.70). Catalysed by pseudouridylate synthase: F0344_28590.
  dUMP => dUDP. ATP + dUMP <=> ADP + dUDP (R02098, EC 2.7.4.9). Catalysed by dTMP kinase: tmk.
  dUMP => Deoxyuridine. dUMP + H2O <=> Deoxyuridine + Orthophosphate (R02102, EC 3.1.3.5). Catalysed by 5'-nucleotidase: F0344_15935; 5'-nucleotidase: F0344_23185.
  Deoxyuridine => dUMP. ATP + Deoxyuridine <=> ADP + dUMP (R02099, EC 2.7.1.21). Catalysed by thymidine kinase: F0344_06925.
  Deoxyuridine <=> Uracil. Deoxyuridine + Orthophosphate <=> Uracil + 2-Deoxy-D-ribose 1-phosphate (R02484, EC 2.4.2.4). Catalysed by thymidine phosphorylase: F0344_12970.
  dTMP => Thymidine. dTMP + H2O <=> Thymidine + Orthophosphate (R01569, EC 3.1.3.5). Catalysed by 5'-nucleotidase: F0344_15935; 5'-nucleotidase: F0344_23185.
  Thymidine => dTMP. ATP + Thymidine <=> ADP + dTMP (R01567, EC 2.7.1.21). Catalysed by thymidine kinase: F0344_06925.
  Thymidine <=> Thymine + 2-Deoxy-D-ribose 1-phosphate. Thymidine + Orthophosphate <=> Thymine + 2-Deoxy-D-ribose 1-phosphate (R01570, EC 2.4.2.4). Catalysed by thymidine phosphorylase: F0344_12970.
  dTTP => dTMP. dTTP + H2O <=> dTMP + Diphosphate (R11323, EC 3.6.1.-). Catalysed by nucleoside triphosphate pyrophosphatase: F0344_12810.
  UTP => UMP. UTP + H2O <=> UMP + Diphosphate (R00662, EC 3.6.1.-). Catalysed by nucleoside triphosphate pyrophosphatase: F0344_12810.
  CTP => CMP. CTP + H2O <=> CMP + Diphosphate (R00515, EC 3.6.1.-). Catalysed by nucleoside triphosphate pyrophosphatase: F0344_12810.
  Cytosine => Uracil. Cytosine + H2O <=> Uracil + Ammonia (R00974, EC 3.5.4.1). Catalysed by cytosine/creatinine deaminase: F0344_14110.
  CMP => Cytidine. CMP + H2O <=> Cytidine + Orthophosphate (R00511, EC 3.1.3.5). Catalysed by 5'-nucleotidase: F0344_15935; 5'-nucleotidase: F0344_23185.
  CMP <=> CDP. ATP + CMP <=> ADP + CDP (R00512, EC 2.7.4.25). Catalysed by CMP/dCMP kinase: F0344_29600.
  dCMP => dUMP. dCMP + H2O <=> dUMP + Ammonia (R01663, EC 3.5.4.12). Catalysed by dCMP deaminase: F0344_12565.
  dCMP => Deoxycytidine. dCMP + H2O <=> Deoxycytidine + Orthophosphate (R01664, EC 3.1.3.5). Catalysed by 5'-nucleotidase: F0344_15935; 5'-nucleotidase: F0344_23185.
  dCMP <=> dCDP. ATP + dCMP <=> ADP + dCDP (R01665, EC 2.7.4.25). Catalysed by CMP/dCMP kinase: F0344_29600.
  2'-Deoxy-5-hydroxymethylcytidine-5'-diphosphate => 2'-Deoxy-5-hydroxymethylcytidine-5'-triphosphate. 2'-Deoxy-5-hydroxymethylcytidine-5'-diphosphate + ATP <=> 2'-Deoxy-5-hydroxymethylcytidine-5'-triphosphate + ADP (R00139, EC 2.7.4.6). Catalysed by nucleoside-diphosphate kinase: F0344_07495, F0344_24920.
  Deoxycytidine => Deoxyuridine. Deoxycytidine + H2O <=> Deoxyuridine + Ammonia (R02485, EC 3.5.4.5). Catalysed by cytidine deaminase: F0344_12975.
  dCTP => dUTP. dCTP + H2O <=> dUTP + Ammonia (R02325, EC 3.5.4.13). Catalysed by dCTP deaminase: F0344_18815.
  Cytidine => Uridine. Cytidine + H2O <=> Uridine + Ammonia (R01878, EC 3.5.4.5). Catalysed by cytidine deaminase: F0344_12975.
  5-Methylcytosine => Thymine. 5-Methylcytosine + H2O <=> Thymine + Ammonia (R01411, EC 3.5.4.1). Catalysed by cytosine/creatinine deaminase: F0344_14110.
  2',3'-Cyclic UMP => 3'-UMP. 2',3'-Cyclic UMP + H2O <=> 3'-UMP (R03538, EC 3.1.4.16). Catalysed by 2',3'-cyclic-nucleotide 2'-phosphodiesterase / 3'-nucleotidase: F0344_28400.
  3'-UMP => Uridine. 3'-UMP + H2O <=> Uridine + Orthophosphate (R01877, EC 3.1.3.6). Catalysed by 2',3'-cyclic-nucleotide 2'-phosphodiesterase / 3'-nucleotidase: F0344_28400.
  2',3'-Cyclic CMP => 3'-CMP. 2',3'-Cyclic CMP + H2O <=> 3'-CMP (R03929, EC 3.1.4.16). Catalysed by 2',3'-cyclic-nucleotide 2'-phosphodiesterase / 3'-nucleotidase: F0344_28400.
  3'-CMP => Cytidine. 3'-CMP + H2O <=> Cytidine + Orthophosphate (R02370, EC 3.1.3.6). Catalysed by 2',3'-cyclic-nucleotide 2'-phosphodiesterase / 3'-nucleotidase: F0344_28400.

## Modules complete in this genome
  Pyrimidine ribonucleotide biosynthesis, UMP => UDP/UTP,CDP/CTP (M00052)
  Deoxyribonucleotide biosynthesis, ADP/GDP/CDP/UDP => dATP/dGTP/dCTP/dUTP (M00053)
  Pyrimidine deoxyribonucleotide biosynthesis, UDP => dTTP (M00938)
